Rnf166
Organism: Mus musculus (translated from human by orthology)
Evidence: text mining, prediction, high-throughput screens or automatic expansion of pathway diagrams; not curated as such by hand
Identifier: Q3U9F6
Protein name: E3 ubiquitin-protein ligase RNF166

Text-mined or predicted regulation:
- Transcription factors without a cited paper, each regulates transcription of Rnf166: Atf3, Jund, Max, Nr3c1, Sin3a [ENCODE-proximal]; Cebpa, Ctcf, E2f4, Egr1, Fos, Hnf4a, Stat1, Tfap2c, Vdr [PAZAR, DoRothEA confidence D]; Ets1 [ENCODE-proximal, PAZAR, DoRothEA confidence D]; Rara, Znf207 [ReMap, DoRothEA confidence D]